Clusters of the STRING functional association network
Organism: Salinispora tropica CNB-440

Mixed, incl. Mtb iron assimilation by chelation, and Protein catabolic process: ABP52739.1, ABP52952.1, ABP53319.1, ABP53320.1, prcB1, salL, clpS, ABP53570.1, ABP53571.1, ABP53572.1, ABP53573.1, ABP53574.1, rph, ABP53576.1, ABP53824.1, ABP54401.1, ABP54402.1, ABP54403.1, ABP54404.1, ABP54405.1, ABP54659.1, ABP54690.1, arc, ABP54692.1, pup, prcB2, prcA, pafA, ABP54887.1, ABP55010.1, ABP55225.1, ABP55282.1, ABP55283.1, ABP55305.1, ABP55508.1, ABP55614.1, ABP55615.1, ABP55616.1, ABP56214.1, ABP56215.1, ABP56216.1, ABP56217.1, ABP56231.1, ABP56558.1, ABP56559.1, ABP56621.1, ABP56662.1, ABP56850.1, ABP56851.1, ABP56872.1, ABP56873.1, ABP56954.1
Mixed, incl. Mtb iron assimilation by chelation, and Protein catabolic process: ABP52739.1, ABP52952.1, ABP53319.1, ABP53320.1, prcB1, salL, clpS, ABP53570.1, ABP53571.1, ABP53572.1, ABP53573.1, ABP53574.1, rph, ABP53576.1, ABP53824.1, ABP54659.1, ABP54690.1, arc, ABP54692.1, pup, prcB2, prcA, pafA, ABP54887.1, ABP55010.1, ABP55225.1, ABP55282.1, ABP55283.1, ABP55305.1, ABP55508.1, ABP55614.1, ABP55615.1, ABP55616.1, ABP56214.1, ABP56215.1, ABP56216.1, ABP56217.1, ABP56231.1, ABP56558.1, ABP56559.1, ABP56621.1, ABP56662.1, ABP56850.1, ABP56851.1, ABP56872.1, ABP56873.1, ABP56954.1
Mtb iron assimilation by chelation, and ATPase, AAA-type, core: ABP52739.1, ABP52952.1, ABP53319.1, ABP53320.1, ABP53824.1, ABP54659.1, ABP54887.1, ABP55010.1, ABP55225.1, ABP55282.1, ABP55283.1, ABP55305.1, ABP55508.1, ABP55614.1, ABP55615.1, ABP55616.1, ABP56231.1, ABP56558.1, ABP56559.1, ABP56621.1, ABP56662.1, ABP56850.1, ABP56851.1, ABP56872.1, ABP56873.1
Mtb iron assimilation by chelation, and TOBE domain: ABP53319.1, ABP53320.1, ABP53824.1, ABP54659.1, ABP54887.1, ABP55010.1, ABP55282.1, ABP55283.1, ABP55508.1, ABP55614.1, ABP55615.1, ABP55616.1, ABP56231.1, ABP56558.1, ABP56559.1, ABP56621.1, ABP56662.1, ABP56872.1, ABP56873.1
Mtb iron assimilation by chelation, and TOBE domain: ABP53319.1, ABP53320.1, ABP53824.1, ABP54887.1, ABP55010.1, ABP55282.1, ABP55283.1, ABP55508.1, ABP56231.1, ABP56558.1, ABP56559.1, ABP56662.1, ABP56872.1, ABP56873.1
ABC transporter transmembrane region, and Siderophore transport: ABP53319.1, ABP53320.1, ABP54887.1, ABP56231.1, ABP56872.1, ABP56873.1
ABC transporter transmembrane region, and TOBE domain: ABP55282.1, ABP55283.1, ABP55508.1, ABP56558.1, ABP56559.1, ABP56662.1
Protein catabolic process, and Cysteine biosynthetic process: prcB1, salL, clpS, ABP53570.1, ABP53571.1, ABP53572.1, ABP53573.1, ABP53574.1, rph, ABP53576.1, ABP54690.1, arc, ABP54692.1, pup, prcB2, prcA, pafA, ABP56954.1
Proteasomal protein catabolic process, and Proteasome binding: prcB1, salL, ABP54690.1, arc, ABP54692.1, pup, prcB2, prcA, pafA, ABP56954.1
Proteasome: prcB1, arc, pup, prcB2, prcA
Ribosome: rplS, rpmA, rplU, rplI, rpsR, rpsF
Cysteine biosynthetic process, and Chaperone binding: clpS, ABP53570.1, ABP53571.1, ABP53572.1, ABP53573.1
Mixed, incl. Queuosine metabolic process, and Type II protein secretion system complex: ABP54401.1, ABP54402.1, ABP54403.1, ABP54404.1, ABP54405.1
Mixed, incl. CTP salvage, and Sister chromatid cohesion: ABP53412.1, ABP53422.1, ABP53694.1, ABP53695.1, ABP53927.1, ABP53928.1, ABP55187.1, ABP55188.1, ABP55189.1, ABP55795.1, ABP55796.1
CTP salvage, and Zinc finger, SWIM-type: ABP55187.1, ABP55188.1, ABP55189.1, ABP55795.1, ABP55796.1
Glycerophospholipid metabolism, and Glycerol kinase: ABP52757.1, ABP52978.1, glpK, ABP52980.1, glpK-2, ABP53735.1, gpsA, ABP53796.1, ABP54704.1, ABP54781.1, ABP54788.1, ABP54789.1, ABP54790.1, glpK-3, ABP55020.1, ABP55392.1, ABP55617.1, ABP55618.1, ABP55619.1, ABP55620.1, ABP55917.1
glycerol-3-phosphate metabolic process, and Glycerolipid biosynthetic process: ABP52757.1, ABP52978.1, glpK, ABP52980.1, glpK-2, ABP53735.1, gpsA, ABP53796.1, ABP54704.1, ABP54781.1, ABP54788.1, glpK-3, ABP55020.1, ABP55392.1, ABP55917.1
glycerol-3-phosphate metabolic process: ABP52757.1, ABP52978.1, glpK, glpK-2, glpK-3
Glycerolipid biosynthetic process, and glycerol-3-phosphate catabolic process: ABP53735.1, gpsA, ABP53796.1, ABP54704.1, ABP54788.1, ABP55020.1, ABP55917.1
Mixed, incl. Regulation of single-species biofilm formation, and Glycerophosphoryl diester phosphodiesterase family: ABP54789.1, ABP54790.1, ABP55617.1, ABP55618.1, ABP55619.1, ABP55620.1
Mixed, incl. O-methyltransferase activity, and LOG family: ABP52681.1, ABP52682.1, ABP52689.1, ABP52690.1, ABP53188.1, ABP53189.1, ABP53327.1, ABP53328.1, ABP53453.1, ABP53907.1, miaB, ABP53910.1, miaA, ABP54509.1, ABP55399.1, ABP55885.1, ABP56181.1, ABP56182.1
Mixed, incl. LOG family, and TRAM domain: ABP52681.1, ABP52682.1, ABP52689.1, ABP52690.1, ABP53328.1, ABP53907.1, miaB, ABP53910.1, miaA, ABP55399.1, ABP56181.1, ABP56182.1
LOG family, and TRAM domain: miaB, miaA, ABP55399.1, ABP56181.1, ABP56182.1
Mixed, incl. Protein of unknown function DUF885, and Inosine triphosphate pyrophosphatase-like: ABP52681.1, ABP52682.1, ABP52689.1, ABP52690.1, ABP53328.1
Mixed, incl. Class I-like SAM-dependent O-methyltransferase, and Methyltransferase domain: ABP53188.1, ABP53189.1, ABP53327.1, ABP53453.1, ABP54509.1, ABP55885.1
Mixed, incl. Cellular oxidant detoxification, and Oxidoreductase activity, acting on a sulfur group of donors: ABP52740.1, ABP53205.1, ABP53206.1, ABP53207.1, ABP53348.1, msrA, ABP53586.1, ABP53640.1, ABP53641.1, ABP54008.1, ABP54504.1, ABP54505.1, ABP54506.1, katG, ABP54508.1, ABP54897.1, ABP54898.1, ABP54899.1, ABP55090.1, ABP55833.1, ABP55834.1, ABP55835.1, ABP55836.1, ABP56038.1, ABP56144.1, ABP56145.1, ABP56146.1, whiB-3, ABP56171.1, ABP56581.1, ABP56582.1, ABP56583.1, ABP56584.1, ABP57002.1, ABP57003.1, ABP57005.1, ABP57006.1, ABP57007.1, ABP57008.1
L28p-like, and Ribosomal protein L33: rpmB, rpsT, rpmE, rpmJ, rpmG2
Mixed, incl. Oxidoreductase activity, acting on a sulfur group of donors, and Reactive oxygen species metabolic process: ABP53205.1, ABP53206.1, ABP53207.1, ABP53348.1, msrA, ABP53586.1, ABP54008.1, ABP54504.1, ABP54505.1, ABP54506.1, katG, ABP54508.1, ABP56038.1, ABP56144.1, ABP56145.1, ABP56146.1, whiB-3, ABP56171.1, ABP57002.1, ABP57003.1, ABP57005.1, ABP57006.1, ABP57007.1, ABP57008.1
Mixed, incl. Disulfide oxidoreductase activity, and Cellular response to chemical stress: ABP53205.1, ABP53206.1, ABP53207.1, ABP53348.1, msrA, ABP53586.1, ABP54008.1, ABP56038.1, ABP56144.1, ABP56145.1, ABP56146.1, whiB-3, ABP56171.1, ABP57002.1, ABP57003.1, ABP57005.1, ABP57006.1, ABP57007.1, ABP57008.1
Mixed, incl. Redox-active center, and HDIG domain: ABP57002.1, ABP57003.1, ABP57005.1, ABP57006.1, ABP57007.1, ABP57008.1
Disulfide oxidoreductase activity, and Oxidoreductase activity, acting on a sulfur group of donors, disulfide as acceptor: ABP53207.1, ABP53348.1, msrA, ABP53586.1, ABP54008.1, ABP56038.1, ABP56171.1
Mixed, incl. Cellulose binding, type IV, and Peroxidase: ABP54504.1, ABP54505.1, ABP54506.1, katG, ABP54508.1
Cupin domain, and FAD/NAD(P)-binding domain: ABP52740.1, ABP53640.1, ABP53641.1, ABP54897.1, ABP54898.1, ABP54899.1, ABP55090.1, ABP55835.1, ABP55836.1, ABP56581.1, ABP56582.1, ABP56583.1, ABP56584.1
Cupin domain, and Methyltransferase domain 25: ABP52740.1, ABP53640.1, ABP53641.1, ABP55090.1, ABP55835.1, ABP55836.1
Mixed, incl. Isoprenoid metabolic process, and Geranylgeranyl reductase family: ABP52726.1, ABP53264.1, ABP53339.1, ABP53340.1, ispH, ABP53801.1, dxr, ispG, dxs, ABP54855.1, ABP55671.1, ABP55672.1, dnaE2, ABP55674.1, ABP55675.1, ABP55676.1, ABP55677.1, ABP55678.1, ABP55679.1, ABP55680.1, ABP55681.1, ABP55682.1, ABP55683.1, ABP55685.1, ABP55849.1, ABP55850.1, ABP56098.1, ABP56481.1, ABP56496.1, ispF, ispD-2, ABP56692.1, ABP56693.1, ABP56694.1, ABP56695.1, ABP56865.1, idi, ABP56867.1, ABP56868.1, ABP56869.1
Isoprenoid metabolic process, and DNA-directed DNA polymerase activity: ABP52726.1, ABP53340.1, ispH, dxr, ispG, dxs, ABP54855.1, ABP55671.1, ABP55672.1, dnaE2, ABP55674.1, ABP55675.1, ABP55676.1, ABP55677.1, ABP55678.1, ABP55679.1, ABP55680.1, ABP55681.1, ABP55682.1, ABP55683.1, ABP55685.1, ABP55849.1, ABP55850.1, ABP56481.1, ispF, ispD-2, ABP56865.1, idi, ABP56867.1, ABP56868.1, ABP56869.1
Isoprenoid biosynthetic process: ABP52726.1, ABP53340.1, ispH, dxr, ispG, dxs, ABP54855.1, ABP55685.1, ABP56481.1, ispF, ispD-2, ABP56865.1, idi, ABP56867.1, ABP56868.1, ABP56869.1
Carotenoid biosynthesis, and Polyprenyl synthetase: ABP52726.1, ABP53340.1, ABP54855.1, ABP55685.1, ABP56481.1, ABP56865.1, idi, ABP56867.1, ABP56868.1, ABP56869.1
Polyprenyl synthetase, and Polyprenol metabolic process: ABP53340.1, ABP55685.1, ABP56481.1, idi, ABP56868.1
Mixed, incl. Ribosomal protein S4/S9, and Initiation factor: rpsD, rpsK, rpsM, infA, ABP56911.1
